Organism: Kibdelosporangium aridum. Proteins placed by automatic annotation (unreviewed entries).

Sub-pathway: 2,5-dioxopentanoate from D-glucarate
Step 2 of 2: 5-dehydro-4-deoxyglucarate dehydratase (EC 4.2.1.41). Genes: SAMN05661093_08094 (A0A1Y5Y158)
  5-dehydro-4-deoxy-D-glucarate + H(+) = 2,5-dioxopentanoate + CO2 + H2O [RHEA:24608]

Pathway: D-glucarate degradation (carbohydrate acid metabolism) in Kibdelosporangium aridum.
